A KEGG organism pathway
Organism: Pseudomonas savastanoi pv. phaseolicola 1448A (Prokaryotes > Bacteria > other Gammaproteobacteria > Pseudomonas)
The steps and any description are KEGG's general ones. This genome's genes are matched to them by orthology.

## Genes
  fliC (PSPPH_3392): flagellin FliC [K02406]
  tuf (PSPPH_4594): translation elongation factor Tu [K02358]
  glpK (PSPPH_3899): glycerol kinase [K00864; EC 2.7.1.30]
  hopAB1 (PSPPH_A0127): type III effector HopAB1 [K13452; EC 6.3.2.-]
  avrB2 (PSPPH_A0120): type III effector AvrB2 [K13455]
  htpG (PSPPH_1987): heat shock protein HtpG [K04079]
  avrRps4 (PSPPH_A0087): type III effector AvrRps4 [K18874]
  PSPPH_4536: glycosyl hydrolase, family 10 [K01181; EC 3.2.1.8]
  PSPPH_0793: probable secretion protein PA4142 [K13408]
  PSPPH_0794: ABC transporter, ATP-binding/permease protein [K13409]
  PSPPH_0534: outer membrane efflux protein TolC, putative [K12340]
  PSPPH_0795: probable secretion protein PA4144 [K12340]
  PSPPH_0812: outer membrane efflux protein [K12340]
  PSPPH_0982: outer membrane efflux protein [K12340]

Name of this pathway: Plant-pathogen interaction - Pseudomonas savastanoi pv. phaseolicola 1448A
KEGG pathway psp04626
Class: Organismal Systems > Environmental adaptation
